Amino Acid Metabolism in Flectobacillus major DSM 103
Subsystem of EMBL GEMs Flectobacillus major DSM 103, a genome-scale metabolic model of Flectobacillus major DSM 103. It holds 7 reactions and 6 genes.
The model file names no subsystems; reactions are grouped by the subsystem or pathway that their identifiers have in BiGG, VMH, KEGG or MetaCyc, so a group may be only a fragment of its pathway.

1. L-alanine dehydrogenase, EC 1.4.1.1
   L-Alanine + H2O + NAD+ => H+ + NADH + Ammonium + Pyruvate  (cytosol)
   Genes: WP_026994671.1 or WP_026995228.1

2. Carboxyspermidine dehydrogenase, EC 1.5.1.43
   L-Aspartate 4-semialdehyde + H+ + NADPH + Putrescine => H2O + NADP+ + Carboxyspermidine  (cytosol)
   Genes: WP_026994229.1

3. Carboxynorspermidine decarboxylase, EC 4.1.1.96
   H+ + Carboxyspermidine => CO2 + Spermidine  (cytosol)
   Genes: WP_044171596.1

4. Phenylacetate-CoA ligase (indoleacetate)
   ATP + CoA + Indole 3 acetate => AMP + Diphosphate + S-2-(indol-3-yl)acetyl-CoA  (cytosol)

5. PUTA3, EC 1.2.1.88
   L-Glutamate 5-semialdehyde + H2O + NAD+ => L-Glutamate + 2 H+ + NADH  (cytosol)
   Genes: WP_044174320.1

6. Ornithine transacetylase, EC 2.3.1.35
   N2-Acetyl-L-ornithine + L-Glutamate <=> N-Acetyl-L-glutamate + Ornithine  (cytosol)
   Genes: WP_044172600.1

7. Phosphoserine:homoserine phosphotransferase
   L-Homoserine + O-Phospho-L-serine => O-Phospho-L-homoserine + L-Serine  (cytosol)